Prupe.5G221600 targets
Prunus persica, PlantRegMap

Method: promoter scan with the factor's binding motif, no further support

Genes with the motif in their promoter (386):
Prupe.4G078900 Prupe.4G235600 Prupe.7G119700 Prupe.2G163000 Prupe.2G295800 Prupe.2G006700 Prupe.1G335600 Prupe.6G072100 Prupe.1G428700 Prupe.1G484900 Prupe.7G223900 Prupe.2G187800 Prupe.1G485500 Prupe.4G107500 Prupe.1G409300 Prupe.8G084400 Prupe.5G210300 Prupe.7G003900 Prupe.6G340600 Prupe.1G464900 Prupe.7G268200 Prupe.8G180700 Prupe.3G193600 Prupe.6G339300 Prupe.2G066800
Prupe.7G219200 Prupe.4G077500 Prupe.5G230300 Prupe.6G112300 Prupe.8G270800 Prupe.3G266800 Prupe.4G060800 Prupe.7G035200 Prupe.4G252000 Prupe.5G001600 Prupe.5G219000 Prupe.3G271400 Prupe.8G138800 Prupe.1G004100 Prupe.1G424300 Prupe.4G065500 Prupe.6G300300 Prupe.6G039800 Prupe.3G257500 Prupe.6G001600 Prupe.8G102800 Prupe.2G006900 Prupe.3G265200 Prupe.4G008600 Prupe.6G025900
Prupe.3G205600 Prupe.8G209700 Prupe.3G246700 Prupe.2G115000 Prupe.8G025100 Prupe.2G017900 Prupe.1G226200 Prupe.7G103800 Prupe.2G269000 Prupe.5G136400 Prupe.7G148300 Prupe.1G433600 Prupe.5G192100 Prupe.7G162500 Prupe.8G138300 Prupe.4G142000 Prupe.5G085400 Prupe.3G005600 Prupe.6G065700 Prupe.4G156300 Prupe.5G126300 Prupe.7G053500 Prupe.3G295500 Prupe.1G110500 Prupe.7G065100
Prupe.1G434900 Prupe.1G068500 Prupe.6G007400 Prupe.7G176800 Prupe.7G195100 Prupe.1G091800 Prupe.5G138300 Prupe.7G223800 Prupe.2G264200 Prupe.4G261800 Prupe.7G191600 Prupe.3G070100 Prupe.3G026100 Prupe.4G289500 Prupe.7G045900 Prupe.1G414900 Prupe.6G093500 Prupe.4G031400 Prupe.5G059400 Prupe.7G086200 Prupe.7G268000 Prupe.7G135100 Prupe.1G018600 Prupe.3G171100 Prupe.8G179400
Prupe.8G166800 Prupe.1G068700 Prupe.3G169400 Prupe.3G081500 Prupe.4G003500 Prupe.5G215200 Prupe.1G006500 Prupe.7G094600 Prupe.3G003100 Prupe.2G131400 Prupe.2G097700 Prupe.6G251300 Prupe.5G186100 Prupe.6G364800 Prupe.4G112100 Prupe.5G018700 Prupe.2G067800 Prupe.2G217600 Prupe.7G167500 Prupe.5G032600 Prupe.4G100700 Prupe.1G559800 Prupe.5G180700 Prupe.6G355200 Prupe.6G045400
Prupe.4G222200 Prupe.5G218300 Prupe.1G082200 Prupe.1G278900 Prupe.4G174000 Prupe.6G102100 Prupe.8G056900 Prupe.2G249900 Prupe.1G049600 Prupe.1G298900 Prupe.4G197500 Prupe.1G449800 Prupe.2G191300 Prupe.1G399300 Prupe.8G096600 Prupe.6G001800 Prupe.1G226600 Prupe.6G303800 Prupe.2G137900 Prupe.2G296600 Prupe.8G196400 Prupe.1G133800 Prupe.2G157700 Prupe.6G076300 Prupe.1G204500
Prupe.8G038900 Prupe.7G224800 Prupe.2G006300 Prupe.6G014000 Prupe.5G244200 Prupe.4G003700 Prupe.5G239800 Prupe.3G032500 Prupe.1G043600 Prupe.1G205200 Prupe.5G153300 Prupe.7G202400 Prupe.1G439700 Prupe.6G329000 Prupe.7G195400 Prupe.1G105400 Prupe.7G115300 Prupe.6G038900 Prupe.6G027500 Prupe.6G252900 Prupe.6G072600 Prupe.1G072100 Prupe.1G003500 Prupe.6G325500 Prupe.1G153400
Prupe.7G194200 Prupe.5G192600 Prupe.1G350000 Prupe.6G339400 Prupe.5G098400 Prupe.6G236900 Prupe.2G210400 Prupe.5G113700 Prupe.2G006100 Prupe.1G120100 Prupe.5G222400 Prupe.2G315900 Prupe.5G192000 Prupe.4G262200 Prupe.1G223200 Prupe.1G361800 Prupe.2G274700 Prupe.1G527000 Prupe.2G264000 Prupe.6G259700 Prupe.2G022700 Prupe.8G010600 Prupe.5G064500 Prupe.4G235800 Prupe.1G115600
Prupe.3G248800 Prupe.1G203400 Prupe.1G123300 Prupe.5G059000 Prupe.1G024900 Prupe.3G145500 Prupe.1G500000 Prupe.5G217600 Prupe.8G095300 Prupe.2G152100 Prupe.1G033700 Prupe.6G324100 Prupe.8G084500 Prupe.8G267000 Prupe.5G159000 Prupe.2G048200 Prupe.6G006900 Prupe.2G137800 Prupe.6G240300 Prupe.7G086100 Prupe.2G095600 Prupe.1G408600 Prupe.8G195600 Prupe.6G084000 Prupe.4G071200
Prupe.1G376300 Prupe.4G034800 Prupe.2G128200 Prupe.6G094500 Prupe.2G034200 Prupe.6G121900 Prupe.6G086300 Prupe.2G079600 Prupe.8G223700 Prupe.7G247200 Prupe.6G116500 Prupe.1G223100 Prupe.1G049400 Prupe.1G400300 Prupe.1G195900 Prupe.1G148900 Prupe.5G069100 Prupe.2G250000 Prupe.1G121500 Prupe.3G129900 Prupe.7G153000 Prupe.1G313400 Prupe.3G140100 Prupe.1G105500 Prupe.2G041700
Prupe.7G101000 Prupe.7G164400 Prupe.5G173600 Prupe.6G019200 Prupe.4G061800 Prupe.7G182600 Prupe.1G161000 Prupe.6G107800 Prupe.3G098900 Prupe.5G124100 Prupe.1G368000 Prupe.8G141800 Prupe.1G410200 Prupe.8G195700 Prupe.2G088000 Prupe.6G111500 Prupe.1G325900 Prupe.5G159300 Prupe.4G240700 Prupe.7G240600 Prupe.5G115300 Prupe.4G167800 Prupe.4G283200 Prupe.6G223300 Prupe.8G195800
Prupe.7G234300 Prupe.5G106100 Prupe.1G352000 Prupe.8G064600 Prupe.7G235500 Prupe.8G058400 Prupe.1G408500 Prupe.3G265300 Prupe.1G178500 Prupe.5G127500 Prupe.1G255000 Prupe.2G223100 Prupe.4G245800 Prupe.7G101200 Prupe.1G125200 Prupe.7G092300 Prupe.6G017700 Prupe.7G191700 Prupe.8G256200 Prupe.4G031200 Prupe.3G017900 Prupe.7G040300 Prupe.2G096000 Prupe.4G099400 Prupe.1G138300
Prupe.4G033400 Prupe.5G147800 Prupe.6G214600 Prupe.1G458300 Prupe.1G356400 Prupe.7G135400 Prupe.5G076900 Prupe.7G148500 Prupe.2G099300 Prupe.3G188900 Prupe.1G183700 Prupe.1G380700 Prupe.6G135600 Prupe.7G041700 Prupe.8G107900 Prupe.2G266200 Prupe.3G270100 Prupe.3G190300 Prupe.8G014900 Prupe.2G046400 Prupe.2G023600 Prupe.1G031600 Prupe.5G126600 Prupe.1G243800 Prupe.1G113500
Prupe.4G084800 Prupe.8G255100 Prupe.8G071500 Prupe.6G195100 Prupe.8G076000 Prupe.3G105600 Prupe.6G240700 Prupe.4G255500 Prupe.2G131500 Prupe.2G229300 Prupe.4G005800 Prupe.4G228900 Prupe.4G032000 Prupe.6G061300 Prupe.2G064800 Prupe.4G175900 Prupe.5G194100 Prupe.1G027800 Prupe.2G252100 Prupe.6G027600 Prupe.7G052400 Prupe.2G191100 Prupe.4G034900 Prupe.2G013500 Prupe.5G040500
Prupe.3G111200 Prupe.8G101700 Prupe.3G298500 Prupe.7G048500 Prupe.6G300200 Prupe.7G236400 Prupe.1G265900 Prupe.1G423600 Prupe.8G140300 Prupe.4G084700 Prupe.1G543600 Prupe.I001800 Prupe.3G163100 Prupe.3G165500 Prupe.3G018700 Prupe.7G087200 Prupe.2G061500 Prupe.8G098800 Prupe.6G095800 Prupe.1G203300 Prupe.4G067900 Prupe.4G283100 Prupe.4G067000 Prupe.8G129500 Prupe.2G095900
Prupe.7G159900 Prupe.6G084100 Prupe.4G124300 Prupe.2G321600 Prupe.4G056900 Prupe.4G136200 Prupe.1G100800 Prupe.2G135100 Prupe.7G238100 Prupe.5G182800 Prupe.6G279800
